One subsystem of EMBL GEMs Prauserella marina DSM 45268, a genome-scale metabolic model of Prauserella marina DSM 45268: 8 reactions and 7 genes.
The model file names no subsystems; reactions are grouped by the subsystem or pathway that their identifiers have in BiGG, VMH, KEGG or MetaCyc, so a group may be only a fragment of its pathway.

1. Agmatine deaminase, EC 3.5.3.12
   Agmatine + H2O => H+ + Ammonium + N-Carbamoylputrescine  (cytosol)
   Genes: WP_091799127.1

2. N-carbamoylputrescine amidohydrolase
   2 H+ + 2 H2O + N-Carbamoylputrescine => Bicarbonate + Ammonium + Putrescine  (cytosol)
   Genes: WP_091795224.1

3. Allantoinase, EC 3.5.2.5
   Allantoin + H2O => Allantoate + H+  (cytosol)
   Genes: WP_091795378.1 or WP_091799993.1

4. GLYCL 2, EC 2.1.2.10
   CO2 + 5,10-Methylenetetrahydrofolate + NADH + Ammonium => Glycine + NAD+ + 5,6,7,8-Tetrahydrofolate  (cytosol)
   Genes: WP_091795130.1

5. Carboxylic acid dissociation
   CO2 + H2O <=> Carbonic acid  (cytosol)
   Genes: WP_091800553.1

6. Nitric oxide dioxygenase, EC 1.14.12.17
   NADH + 2 Nitric oxide + 2 O2 => H+ + NAD+ + 2 Nitrate  (cytosol)
   Genes: WP_091805973.1

7. Nitric oxide dioxygenase, EC 1.14.12.17
   NADPH + 2 Nitric oxide + 2 O2 => H+ + NADP+ + 2 Nitrate  (cytosol)
   Genes: WP_091805973.1

8. Ureidoglycolate hydrolase, EC 3.5.3.19
   2 H+ + H2O + (-)-Ureidoglycolate => CO2 + Glyoxylate + 2 Ammonium  (cytosol)

Subsystem: Nitrogen metabolism